One subsystem of AGORA2 Corynebacterium efficiens YS 314, a genome-scale metabolic model of Corynebacterium efficiens YS 314, version 2.01: 13 reactions and 10 genes.

1. 3,4-Dihydroxy-2-butanone-4-phosphate synthase, EC 4.1.99.12
   D-ribulose 5-phosphate(2-) => 3,4-dihydroxy-2-butanone 4-phosphate + Formate + proton  (cytosol)
   Genes: CE_RS08535 and CE_RS08535

2. riboflavin synthase, EC 2.5.1.9
   4-(1-D-Ribitylamino)-5-aminouracil + 3,4-dihydroxy-2-butanone 4-phosphate => 6,7-Dimethyl-8-(1-D-ribityl)lumazine + 2 Water + hydrogenphosphate  (cytosol)
   Genes: CE_RS08530

3. riboflavin synthase, EC 2.5.1.9
   2 6,7-Dimethyl-8-(1-D-ribityl)lumazine => 4-(1-D-Ribitylamino)-5-aminouracil + Riboflavin  (cytosol)
   Genes: CE_RS08540

4. Riboflavin Kinase, EC 2.7.1.26
   ATP + Riboflavin => ADP + FMN + proton  (cytosol)
   Genes: CE_RS09340 and CE_RS09340

5. FMN Adenylyltransferase, EC 2.7.7.2
   ATP + FMN + proton => Flavin adenine dinucleotide oxidized + Diphosphate  (cytosol)
   Genes: CE_RS09340 and CE_RS09340

6. FMN reductase, EC 1.5.1.29
   FMN + proton + Nicotinamide adenine dinucleotide - reduced => Reduced FMN + Nicotinamide adenine dinucleotide  (cytosol)
   Genes: CE_RS08755

7. Ferroxidase, EC 1.16.3.1
   4 Fe2+ + 4 proton + O2 => 4 Fe3+ + 2 Water  (cytosol)
   Genes: CE_RS13970

8. GTP cyclohydrolase II, EC 3.5.4.25
   GTP + 3 Water => 2,5-Diamino-6-hydroxy-4-(5-phosphoribosylamino)-pyrimidine + Formate + 2 proton + Diphosphate  (cytosol)
   Genes: CE_RS08535

9. diaminohydroxyphosphoribosylaminopyrimidine deaminase, EC 3.5.4.26
   2,5-Diamino-6-hydroxy-4-(5-phosphoribosylamino)-pyrimidine + Water + proton => 5-Amino-6-(5-phosphoribosylamino)uracil + Ammonium  (cytosol)
   Genes: CE_RS08545 and CE_RS08545

10. 5-amino-6-(5-phosphoribosylamino)uracil reductase, EC 1.1.1.193
   5-Amino-6-(5-phosphoribosylamino)uracil + proton + Nicotinamide adenine dinucleotide phosphate - reduced => 5-Amino-6-(5-phosphoribitylamino)uracil + Nicotinamide adenine dinucleotide phosphate  (cytosol)
   Genes: CE_RS08545

11. pyrimidine phosphatase, EC 3.1.3.-
   5-Amino-6-(5-phosphoribitylamino)uracil + Water => 4-(1-D-Ribitylamino)-5-aminouracil + hydrogenphosphate  (cytosol)

12. GTP diphosphokinase, EC 2.7.6.5
   ATP + GTP => AMP + Guanosine 3-diphosphate 5-triphosphate + proton  (cytosol)
   Genes: CE_RS08795

13. 5-Nucleotidase (dTMP), EC 3.1.3.35, 3.1.3.5, 3.1.3.89
   Water + NMN => hydrogenphosphate + N-Ribosylnicotinamide  (cytosol)
   Genes: CE_RS12315 or CE_RS01935

Subsystem: Vitamin B2 metabolism